Organism: Spirilliplanes yamanashiensis. Proteins placed by automatic annotation (unreviewed entries).

Other members. Genes: acuC (Sya03_09890, A0A8J3Y590)

Pathway: acetoin degradation (ketone degradation) in Spirilliplanes yamanashiensis.
